Tryptophan metabolism in unclassified Oscillospiraceae (metagenomic species pangenome msp_0192)
Subsystem of Gut microbiome atlas model msp_0192, a genome-scale metabolic model of unclassified Oscillospiraceae (metagenomic species pangenome msp_0192). It holds 10 reactions.
The model file names no subsystems; reactions are grouped by the subsystem or pathway that their identifiers have in BiGG, VMH, KEGG or MetaCyc, so a group may be only a fragment of its pathway.

reaction | equation | compartment | EC | gene rule | PMID
L-Tryotophan indole-lyase (deaminating) | H2O + L-Tryptophan -> NH3 + Pyruvate + indol | cytosol | 4.1.99.1 | - | -
L-Tryptophan:oxygen 2-oxidoreductase(decarboxylating) | O2 + L-Tryptophan -> H2O + CO2 + Indole-3-acetamide | cytosol | 1.13.12.3 | - | -
Indole-3-acetamide amidohydrolase | H2O + Indole-3-acetamide -> NH3 + Indoleacetate | cytosol | 3.5.1.4 | - | -
3-Indoleacetonitrile aminohydrolase | 2 H2O + 3-Indoleacetonitrile <-> NH3 + Indoleacetate | cytosol | 3.5.5.1 | - | -
N-Formylanthranilate amidohydrolase | H2O + Formylanthranilate <-> Formate + H+ + Anthranilate | cytosol | 3.5.1.9 | - | -
N-Formyl-L-kynurenine amidohydrolase | H2O + N-Formylkynurenine <-> Formate + H+ + L-Kynurenine | cytosol | 3.5.1.9 | - | -
Aryl-formylamine amidohydrolase | H2O + 5-Hydroxy-N-formylkynurenine <-> Formate + H+ + 5-Hydroxykynurenine | cytosol | 3.5.1.9 | - | -
Indole-3-acetaldehyde:NAD+ oxidoreductase | H2O + NAD + Indoleacetaldehyde -> NADH + 2 H+ + Indoleacetate | cytosol | 1.2.1.3 | - | -
2-Amino-3-carboxymuconate semialdehyde carboxy-lyase | 2 H+ + 2-Amino-3-carboxymuconate semialdehyde <-> CO2 + 2-Aminomuconate semialdehyde | cytosol | 4.1.1.45 | - | -
5-Hydroxyindoleacetaldehyde:NAD+ oxidoreductase | H2O + NAD + 5-Hydroxyindoleacetaldehyde -> NADH + 2 H+ + 5-Hydroxyindoleacetate | cytosol | 1.2.1.3 | - | -